Organism: Vitis vinifera

Inferred computationally, by protein orthology, from the curated rice pathway; names of forms and residue numbers follow that pathway's proteins.

Steps in order:

Step 1. Galactinol--sucrose galactosyltransferase
Equation: galactinol + Suc -> myo-inositol + raffinose
Takes place in: cytosol
Enzyme or catalyst: Vitvi14g01717, galactinol-sucrose galactosyltransferase activity (EC 2.4.1.82)
Where:
  galactinol = alpha-D-galactosyl-(1->3)-1D-myo-inositol
  Suc = sucrose
Followed by: step 2

Step 2. stachyose synthase
Equation: galactinol + raffinose -> myo-inositol + stachyose
Takes place in: cytosol
Enzyme or catalyst: Vitvi08g01890, hydrolase activity, hydrolyzing O-glycosyl compounds (EC 3.2.1)

Participating genes (2): Vitvi08g01890, Vitvi14g01717

Name of the pathway: Stachyose biosynthesis
Plant Reactome R-VVN-1119417; GO: stachyose biosynthetic process (GO:0033532)

Parent pathway: Carbohydrate metabolism